1-deoxy-D-xylulose 5-phosphate biosynthesis in Duganella rivi

Class: Metabolic intermediate biosynthesis. Proteins placed by automatic annotation (unreviewed entries).

Sub-pathway: 1-deoxy-D-xylulose 5-phosphate from D-glyceraldehyde 3-phosphate and pyruvate
Step 1 of 1: 1-deoxy-D-xylulose-5-phosphate synthase (EC 2.2.1.7). Genes: dxs (GTP45_03820, A0A7X4KAC8)
  D-glyceraldehyde 3-phosphate + pyruvate + H(+) = 1-deoxy-D-xylulose 5-phosphate + CO2 [RHEA:12605]
